IMP biosynthesis via de novo pathway in Hirsutella minnesotensis 3608

Class: Purine metabolism. Proteins placed by automatic annotation (unreviewed entries).

Sub-pathway: 5-amino-1-(5-phospho-D-ribosyl)imidazole from N(2)-formyl-N(1)-(5-phospho-D-ribosyl)glycinamide
Step 1 of 2: phosphoribosylformylglycinamidine synthase (EC 6.3.5.3). Genes: HIM_03481 (A0A0F7ZQF5)
  N(2)-formyl-N(1)-(5-phospho-beta-D-ribosyl)glycinamide + L-glutamine + ATP + H2O = 2-formamido-N(1)-(5-O-phospho-beta-D-ribosyl)acetamidine + L-glutamate + ADP + phosphate + H(+) [RHEA:17129]
Step 2 of 2: phosphoribosylformylglycinamidine cyclo-ligase (EC 6.3.3.1); phosphoribosylamine--glycine ligase (EC 6.3.4.13). Genes: HIM_04836 (A0A0F8A5P3)
  2-formamido-N(1)-(5-O-phospho-beta-D-ribosyl)acetamidine + ATP = 5-amino-1-(5-phospho-beta-D-ribosyl)imidazole + ADP + phosphate + H(+) [RHEA:23032]
  5-phospho-beta-D-ribosylamine + glycine + ATP = N(1)-(5-phospho-beta-D-ribosyl)glycinamide + ADP + phosphate + H(+) [RHEA:17453]

Not placed at a step:
Other members. Genes: HIM_08065 (A0A0F7ZHF3)
